PlantSEED subsystem: Glycolysis and Gluconeogenesis

Organism: Oryza sativa Japonica Group. PlantSEED functional roles with their genes and reactions; genes were assigned by protein similarity to curated Arabidopsis enzymes.

NAD-dependent malic enzyme (EC 1.1.1.38)
  genes: LOC_Os07g31380.1, LOC_Os10g35960.1
  NAD + L-Malate <=> NADH + CO2 + Pyruvate
Pyruvate kinase (EC 2.7.1.40)
  genes: LOC_Os10g42100.1, LOC_Os01g47080.1, LOC_Os11g10980.1, LOC_Os11g05110.1, LOC_Os12g05110.1, LOC_Os03g46910.1, LOC_Os07g08340.1, LOC_Os03g20880.1, LOC_Os01g16960.1, LOC_Os04g58110.1
  ATP + Pyruvate <=> ADP + Phosphoenolpyruvate + H+
Phosphoenolpyruvate carboxylase (EC 4.1.1.31)
  genes: LOC_Os09g14670.1, LOC_Os08g27840.1, LOC_Os01g02050.1, LOC_Os01g55350.1, LOC_Os01g11054.1, LOC_Os02g14770.1
  Phosphoenolpyruvate + H2CO3 => Phosphate + Oxaloacetate
Phosphoenolpyruvate carboxykinase [ATP] (EC 4.1.1.49)
  genes: LOC_Os03g15050.1, LOC_Os10g13700.2
  ATP + Oxaloacetate <=> ADP + CO2 + Phosphoenolpyruvate
Enolase (EC 4.2.1.11)
  genes: LOC_Os03g15950.1, LOC_Os10g08550.1, LOC_Os06g04510.1, LOC_Os03g14450.1, LOC_Os09g20820.1
  2-Phospho-D-glycerate <=> H2O + Phosphoenolpyruvate
Pyruvate,phosphate dikinase (EC 2.7.9.1)
  genes: LOC_Os03g31750.3, LOC_Os05g33570.1
  ATP + Phosphate + Pyruvate <=> PPi + AMP + Phosphoenolpyruvate + H+
NADP-dependent malic enzyme (EC 1.1.1.40)
  genes: LOC_Os01g52500.1, LOC_Os01g54030.1, LOC_Os01g09320.1, LOC_Os05g09440.1
  NADP + L-Malate <=> NADPH + CO2 + Pyruvate
Malate dehydrogenase (EC 1.1.1.37)
  genes: LOC_Os05g49880.1, LOC_Os03g56280.1, LOC_Os12g43630.1, LOC_Os08g33720.1, LOC_Os07g43700.2, LOC_Os01g61380.1, LOC_Os01g46070.1, LOC_Os10g33800.1, LOC_Os04g46560.1
  NAD + L-Malate <=> NADH + Oxaloacetate + H+
Glycerol-3-phosphate dehydrogenase [NAD+] (EC 1.1.1.8)
  genes: LOC_Os07g12640.1, LOC_Os01g71280.1, LOC_Os01g58740.2, LOC_Os05g41590.1, LOC_Os01g74000.1
  NAD + Glycerol-3-phosphate <=> NADH + H+ + Glycerone-phosphate
Fructose-bisphosphate aldolase class I (EC 4.1.2.13)
  genes: LOC_Os01g02880.1, LOC_Os11g07020.1, LOC_Os06g40640.1, LOC_Os10g08022.1, LOC_Os01g67860.1, LOC_Os05g33380.1, LOC_Os08g02700.1
  beta-D-Fructose 1,6-bisphosphate <=> Glycerone-phosphate + Glyceraldehyde3-phosphate
  Sedoheptulose 1,7-bisphosphate <=> Glycerone-phosphate + D-Erythrose4-phosphate
Triosephosphate isomerase (EC 5.3.1.1)
  genes: LOC_Os09g36450.1, LOC_Os01g62420.1, LOC_Os01g05490.1
  Glyceraldehyde3-phosphate <=> Glycerone-phosphate
Non-phosphorylating glyceraldehyde-3-phosphate dehydrogenase (NADP) (EC 1.2.1.9)
  genes: LOC_Os08g34210.1
  H2O + NADP + Glyceraldehyde3-phosphate => NADPH + 2 H+ + 3-Phosphoglycerate
Phosphoglycerate kinase (EC 2.7.2.3)
  genes: LOC_Os05g41640.3, LOC_Os01g58610.1, LOC_Os02g07260.1, LOC_Os06g45710.1
  ATP + 3-Phosphoglycerate <=> ADP + 1,3-Bisphospho-D-glycerate
NAD-dependent glyceraldehyde-3-phosphate dehydrogenase (EC 1.2.1.12)
  genes: LOC_Os02g07490.1, LOC_Os06g45590.1, LOC_Os04g40950.1, LOC_Os08g03290.1, LOC_Os02g38920.1, LOC_Os04g38600.1, LOC_Os03g03720.1
  NAD + Phosphate + Glyceraldehyde3-phosphate <=> NADH + H+ + 1,3-Bisphospho-D-glycerate
NADPH-dependent glyceraldehyde-3-phosphate dehydrogenase (EC 1.2.1.13)
  genes: LOC_Os04g38600.1, LOC_Os03g03720.1
  NADP + Phosphate + Glyceraldehyde3-phosphate <=> NADPH + H+ + 1,3-Bisphospho-D-glycerate
Protein CP12, regulation of Calvin cycle via association/dissociation of PRK/CP12/GAPDH complex
  genes: LOC_Os08g40240.1, LOC_Os01g19740.1, LOC_Os03g19380.1
  NADP + Phosphate + Glyceraldehyde3-phosphate <=> NADPH + H+ + 1,3-Bisphospho-D-glycerate
  ATP + D-Ribulose5-phosphate <=> ADP + H+ + D-Ribulose 1,5-bisphosphate
2,3-bisphosphoglycerate-dependent phosphoglycerate mutase (EC 5.4.2.11)
  genes: LOC_Os02g51590.1, LOC_Os06g11960.1
  2-Phospho-D-glycerate <=> 3-Phosphoglycerate
2,3-bisphosphoglycerate-independent phosphoglycerate mutase (EC 5.4.2.12)
  genes: LOC_Os12g35040.1, LOC_Os05g40420.1, LOC_Os03g21260.1, LOC_Os01g60190.2
  2-Phospho-D-glycerate <=> 3-Phosphoglycerate
Hexokinase (EC 2.7.1.1)
  genes: LOC_Os05g31110.1, LOC_Os01g71320.1, LOC_Os07g26540.1, LOC_Os01g09460.1, LOC_Os01g53930.1, LOC_Os05g44760.1, LOC_Os01g52450.1, LOC_Os05g45590.1, LOC_Os05g09500.1
  ATP + beta-D-Glucose <=> ADP + H+ + beta-D-Glucose 6-phosphate
  ATP + MANNOSE <=> ADP + H+ + D-mannose-6-phosphate
  ATP + alpha-D-Galactose <=> ADP + H+ + D-Galactose 1-phosphate
  ATP + alpha-D-Glucose <=> ADP + H+ + alpha-D-Glucose 6-phosphate
  ATP + beta-D-Fructose <=> ADP + H+ + beta-D-Fructose 6-phosphate
Glucose-6-phosphate isomerase (EC 5.3.1.9)
  genes: LOC_Os09g29070.1, LOC_Os08g37380.2, LOC_Os03g56460.1, LOC_Os06g14510.3
  beta-D-Glucose 6-phosphate <=> D-fructose-6-phosphate
  alpha-D-Glucose 6-phosphate <=> beta-D-Fructose 6-phosphate
Glycerol-3-phosphate dehydrogenase (EC 1.1.5.3)
  genes: LOC_Os04g14790.1
  Glycerol-3-phosphate + Ubiquinone-8 => Glycerone-phosphate + Ubiquinol-8
Pyrophosphate-dependent fructose 6-phosphate-1-kinase (EC 2.7.1.90)
  genes: LOC_Os09g12650.1, LOC_Os06g22060.1, LOC_Os02g48360.1, LOC_Os08g25720.1, LOC_Os06g13810.1
  PPi + beta-D-Fructose 6-phosphate <=> Phosphate + H+ + beta-D-Fructose 1,6-bisphosphate
Fructose-1,6-bisphosphatase, type I (EC 3.1.3.11)
  genes: LOC_Os01g64660.1, LOC_Os05g36270.1, LOC_Os03g16050.1, LOC_Os06g45370.1
  H2O + beta-D-Fructose 1,6-bisphosphate <=> Phosphate + beta-D-Fructose 6-phosphate
6-phosphofructokinase (EC 2.7.1.11)
  genes: LOC_Os10g26570.1, LOC_Os08g34050.1, LOC_Os09g24910.1, LOC_Os04g39420.1, LOC_Os09g30240.1, LOC_Os05g10650.1, LOC_Os01g53680.1, LOC_Os05g44922.1, LOC_Os01g09570.1, LOC_Os06g05860.1
  ATP + beta-D-Fructose 6-phosphate <=> ADP + H+ + beta-D-Fructose 1,6-bisphosphate
Sugar-terminal-phosphatase (EC 3.1.3.9/ EC 3.1.3.58)
  genes: LOC_Os10g41930.6, LOC_Os09g24230.1, LOC_Os06g01990.1, LOC_Os02g13360.1, LOC_Os09g22000.1, LOC_Os01g53720.2
  H2O + alpha-D-Glucose 6-phosphate => Phosphate + alpha-D-Glucose

Class: Central Carbon

MetaCyc pathways covered: gluconeogenesis I; glycolysis I (from glucose 6-phosphate); glycolysis IV (plant cytosol); glycolysis II (from fructose 6-phosphate); glycerol-3-phosphate shuttle